Hexose metabolism in Lentilactobacillus parabuchneri

Class: Carbohydrate metabolism. Proteins placed by automatic annotation (unreviewed entries).

Member: maltose epimerase (EC 5.1.3.21). Genes: FAM23169_01254 (A0A1X1FEX6)
  alpha-maltose = beta-maltose [RHEA:21228]
